Cooperation of PDCL (PhLP1) and TRiC/CCT in G-protein beta folding

Organism: Canis familiaris
Source: Reactome R-CFA-6814122

Inferred computationally, by protein orthology, from the curated human pathway; names of forms and residue numbers follow that pathway's proteins.

References, PMID: 26613416, 15889144, 25675501, 23637185, 17363375, 25659125, 16717095, 19376773, 16702223

Parent pathway: Chaperonin-mediated protein folding

Steps in order:

(1) TRiC/CCT binds unfolded G-protein beta subunit
Equation: CCT/TRiC:ADP + Unfolded GNB -> Unfolded G-protein beta subunit:CCT/TRiC:ADP
Takes place in: cytosol
Where:
  CCT/TRiC:ADP = complex of CCT5, TCP1, CCT2, CCT8, LOC119876513, CCT3, CCT4, CCT6, 8 ADP
  CCT6 = any of CCT6A, CCT6B
  Unfolded GNB = any of GNB1, GNB2, GNB3, GNB4, GNB5
  Unfolded G-protein beta subunit:CCT/TRiC:ADP = complex of CCT/TRiC:ADP, Unfolded GNB
References, PMID: 25675501, 16702223
Next: step 2

(2) ATP binds G-protein beta associated TRiC/CCT
Equation: Unfolded G-protein beta subunit:CCT/TRiC:ADP + ATP -> Unfolded G-protein beta subunit:CCT/TRiC:ATP + ADP
Takes place in: cytosol
Where:
  Unfolded G-protein beta subunit:CCT/TRiC:ATP = complex of Unfolded GNB, CCT/TriC:ATP
  CCT/TriC:ATP = complex of CCT5, TCP1, CCT2, CCT8, LOC119876513, CCT3, CCT4, 8 ATP, CCT6
References, PMID: 9153422
Next: step 3

(3) ATP hydrolysis promotes folding of G-protein beta by TRiC/CCT
Equation: Unfolded G-protein beta subunit:CCT/TRiC:ATP -> Unfolded G-protein beta subunit:CCT/TRiC:ADP + Pi
Takes place in: cytosol
References, PMID: 25675501, 15889144, 16717095
Next: step 5

(4) CK2 phosphorylates PDCL
Equation: PDCL + 4 ATP -> phospho-PDCL + 4 ADP
Takes place in: cytosol
Catalyst: Casein kinase II, protein serine/threonine kinase activity (EC 2.7.11.-)
Where:
  phospho-PDCL: with O-phospho-L-serine at 18, O-phospho-L-serine at 19, O-phospho-L-serine at 20, O-phospho-L-serine at 25
  Casein kinase II = complex of 2 CSNK2(A1:A1/A1:A2/A2:A2), 2 CSNK2B
  CSNK2(A1:A1/A1:A2/A2:A2) = any of CSNK2A1 dimer, CSNK2A2 dimer, CSNK2A1:CSNK2A2
  CSNK2A1 dimer = complex of 2 CSNK2A1
  CSNK2A2 dimer = complex of 2 CSNK2A2
  CSNK2A1:CSNK2A2 = complex of CSNK2A2, CSNK2A1
References, PMID: 15889144, 16717095
Next: step 5

(5) PDCL binds G-protein beta and TRiC/CCT
Equation: Unfolded G-protein beta subunit:CCT/TRiC:ADP + phospho-PDCL -> p-S18,S19,S20,S25-PDCL:Partially folded G-protein beta subunit:CCT/TRiC:ADP
Takes place in: cytosol
Where:
  p-S18,S19,S20,S25-PDCL:Partially folded G-protein beta subunit:CCT/TRiC:ADP = complex of Unfolded G-protein beta subunit:CCT/TRiC:ADP, phospho-PDCL
References, PMID: 25675501, 15889144, 16717095
Next: step 9, step 6

(6) PDCL promotes G-protein beta 5 folding
Equation: p-S18,S19,S20,S25-PDCL:Partially folded GNB5:CCT/TRiC:ADP -> GNB5:CCT/TRiC:ADP + phospho-PDCL
Takes place in: cytosol
Where:
  p-S18,S19,S20,S25-PDCL:Partially folded GNB5:CCT/TRiC:ADP = complex of GNB5:CCT/TRiC:ADP, phospho-PDCL
  GNB5:CCT/TRiC:ADP = complex of CCT/TRiC:ADP, GNB5
References, PMID: 19376773
Next: step 7

(7) RGS proteins bind GNB5 and CCT/TRiC
Equation: GNB5:CCT/TRiC:ADP [cytosol] + RGS7,RGS9,(RGS6,RGS11) [plasma membrane] -> RGS7,RGS9,(RGS6,RGS11):GNB5:CCT/TRiC:ADP [plasma membrane]
Where:
  RGS7,RGS9,(RGS6,RGS11) = any of RGS7, RGS9, RGS6, RGS11
  RGS7,RGS9,(RGS6,RGS11):GNB5:CCT/TRiC:ADP = complex of GNB5:CCT/TRiC:ADP, RGS7,RGS9,(RGS6,RGS11)
References, PMID: 25659125, 19376773
Next: step 8

(8) Release of GNB5:RGS dimers from CCT/TRiC
Equation: RGS7,RGS9,(RGS6,RGS11):GNB5:CCT/TRiC:ADP [plasma membrane] -> GNB5:(RGS7,RGS9,(RGS6,RGS11)) [plasma membrane] + CCT/TRiC:ADP [cytosol]
Where:
  GNB5:(RGS7,RGS9,(RGS6,RGS11)) = complex of GNB5, RGS7,RGS9,(RGS6,RGS11)
References, PMID: 25659125, 19376773

(9) PDCL releases folded G-beta from TRiC/CCT
Equation: p-S18,S19,S20,S25-PDCL:Partially folded G-protein beta 1-4:CCT/TRiC:ADP -> CCT/TRiC:ADP + p-S18,S19,S20,S25-PDCL:G-protein beta 1-4 subunit
Takes place in: cytosol
Where:
  p-S18,S19,S20,S25-PDCL:Partially folded G-protein beta 1-4:CCT/TRiC:ADP = complex of phospho-PDCL, Partially folded G-protein beta 1-4:CCT/TRiC:ADP
  Partially folded G-protein beta 1-4:CCT/TRiC:ADP = complex of CCT/TRiC:ADP, GNB1,GNB2,GNB3,GNB4
  GNB1,GNB2,GNB3,GNB4 = any of GNB1, GNB2, GNB3, GNB4
  p-S18,S19,S20,S25-PDCL:G-protein beta 1-4 subunit = complex of phospho-PDCL, GNB1,GNB2,GNB3,GNB4
References, PMID: 15889144, 25675501, 16717095, 19376773
Next: step 10

(10) PDCL promotes formation of G-beta:G-gamma heterodimers
Equation: G-protein gamma subunit [plasma membrane] + p-S18,S19,S20,S25-PDCL:G-protein beta 1-4 subunit [cytosol] -> p-S18,S19,S20,S25-PDCL:G-protein beta 1-4:gamma complex [plasma membrane]
Where:
  G-protein gamma subunit = any of GNG2, GNG3, GNG4, A0A8I3RYN2, GNG8, GNGT2, LOC119877015, GNG11, GNG13, GNGT1
  p-S18,S19,S20,S25-PDCL:G-protein beta 1-4:gamma complex = complex of phospho-PDCL, G-protein beta 1-4:gamma complex
  G-protein beta 1-4:gamma complex = complex of G-protein gamma subunit, GNB1,GNB2,GNB3,GNB4
References, PMID: 15889144, 25675501, 23637185, 16717095
Next: step 11
Leads on, in another pathway, to: Inactive G alpha (i) reassociates with G beta:gamma (in G alpha (i) signalling events); G-protein beta-gamma subunits rebind the alpha-GDP subunit (in G-protein activation); Inactive G alpha (12/13) reassociates with G beta:gamma (in G alpha (12/13) signalling events); Inactive G alpha (z) reassociates with G beta:gamma (in G alpha (z) signalling events); Inactive G alpha (q) reassociates with G beta:gamma (in G alpha (q) signalling events)

(11) G-protein alpha releases G-protein heterotrimer from PDCL
Equation: p-S18,S19,S20,S25-PDCL:G-protein beta 1-4:gamma complex [plasma membrane] + G-protein alpha (q/11/14/15) [plasma membrane] -> phospho-PDCL [cytosol] + G-protein heterotrimer [plasma membrane]
Where:
  G-protein alpha (q/11/14/15) = any of GNA11, GNA14, GNAQ
  G-protein heterotrimer = complex of G-protein gamma subunit, G-protein alpha (q/11/14/15), GNB1,GNB2,GNB3,GNB4
References, PMID: 15889144, 25675501

Members (35): A0A8I3RYN2, CCT2, CCT3, CCT4, CCT5, CCT6A, CCT6B, CCT8, CSNK2A1, CSNK2A2, CSNK2B, GNA11, GNA14, GNAQ, GNB1, GNB2, GNB3, GNB4, GNB5, GNG11, GNG13, GNG2, GNG3, GNG4, GNG8, GNGT1, GNGT2, LOC119876513, LOC119877015, PDCL, RGS11, RGS6, RGS7, RGS9, TCP1